EMBL GEMs Psychroflexus torquis ATCC 700755: Purine metabolism
Organism: Psychroflexus torquis ATCC 700755
3 reactions and 2 genes.
The model file names no subsystems; reactions are grouped by the subsystem or pathway that their identifiers have in BiGG, VMH, KEGG or MetaCyc, so a group may be only a fragment of its pathway.

reaction | equation | compartment | EC | gene rule | PMID
ALLTNt2r: Allantoin transport in via proton symport | Allantoin [extracellular space] + H+ [extracellular space] <=> Allantoin [cytosol] + H+ [cytosol] | several | - | - | -
DADNK: Deoxyadenosine kinase | ATP + Deoxyadenosine => ADP + DAMP + H+ | cytosol | 2.7.1.76 | WP_015025329.1 | -
DGNSK: Deoxyguanosine kinase | ATP + Deoxyguanosine => ADP + DGMP + H+ | cytosol | 2.7.1.113, 2.7.1.145, 2.7.1.74 | WP_015026029.1 | -